PpGpp biosynthesis in Photobacterium ganghwense

Class: Purine metabolism. Proteins placed by automatic annotation (unreviewed entries).

Sub-pathway: ppGpp from GDP
Step 1 of 1: guanosine-3',5'-bis(diphosphate) 3'-diphosphatase (EC 3.1.7.2). Genes: ABT57_21100 (A0A0J1H1N3)
  guanosine 3',5'-bis(diphosphate) + H2O = GDP + diphosphate + H(+) [RHEA:14253]

Sub-pathway: ppGpp from GTP
Step 2 of 2: guanosine-5'-triphosphate,3'-diphosphate diphosphatase (EC 3.6.1.40). Genes: gppA (ABT57_21455, A0A0J1H1X6)
  guanosine 3'-diphosphate 5'-triphosphate + H2O = guanosine 3',5'-bis(diphosphate) + phosphate + H(+) [RHEA:13073]
